KLHL20: predicted functional interactions
Reactome functional interaction network. Organism: Homo sapiens.

KLHL20 has a predicted functional interaction (classifier score) with KLHL12 (0.88).